MapMan bin: Amino acid metabolism > degradation > aromatic amino acid > tyrosine > fumarylacetoacetate hydrolase (FAH)
Species: Brassica napus
Database: MapMan bin assignment (PLAZA 5.0)
Identifier: 4.2.8.4.4
Parent bin: Amino acid metabolism > degradation > aromatic amino acid > tyrosine

Genes assigned to this bin (2):
- A06p09440
- C05p11110
